Organism: Brassica rapa
Source: MapMan bin assignment (PLAZA 5.0)

Genes assigned to this bin (7):
BraA03t13366Z, BraA03t13367Z, BraA05t20849Z, BraA05t21635Z, BraA05t21636Z, BraA05t21638Z, BraA07t30902Z

MapMan bin: Coenzyme metabolism > prenylquinone biosynthesis > 4-hydroxybenzoate biosynthesis > p-coumarate:CoA ligase (4CL)
Identifier: 7.8.1.1
Parent bin: Coenzyme metabolism > prenylquinone biosynthesis > 4-hydroxybenzoate biosynthesis
